Target: A0A8I5ZYN1
Organism: Rattus norvegicus (translated from human by orthology)
Evidence: text mining, prediction, high-throughput screens or automatic expansion of pathway diagrams; not curated as such by hand
Identifier: A0A8I5ZYN1

Text-mined or predicted regulation:
- Transcription factors without a cited paper, each regulates transcription of A0A8I5ZYN1: A0A8I5ZMQ8, A6IHU9, Egr1, Esr1, Ets1, Foxa1, Hnf4a, Mitf, Tal1, Tfap2c, Zfp263 [PAZAR, DoRothEA confidence D]; A0A8I5ZRK7, A6HRJ3, A6IQQ6, A6IYS9, A6JMJ5, A6K2T4, Arid2, Brf2, Etv4, Hbp1, Srebf1, Tfap2a, Znf750 [ReMap, DoRothEA confidence D]; A6JL80 [HOCOMOCO, PAZAR, ReMap, DoRothEA confidence B]; Bach2 [HOCOMOCO, JASPAR, ReMap, DoRothEA confidence C]; E2f4, Fos [JASPAR, PAZAR, DoRothEA confidence C]; Gtf2b, Maff, Tbp [ENCODE-proximal]; Six5 [ENCODE-proximal, ReMap, DoRothEA confidence D]; Zfx [JASPAR, ReMap, DoRothEA confidence C]